Organism: Alkalispirochaeta americana. Proteins placed by automatic annotation (unreviewed entries).

Member: UDP-glucose 4-epimerase (EC 5.1.3.2). Genes: SAMN05920897_10636 (A0A1N6RBB6)
  UDP-alpha-D-glucose = UDP-alpha-D-galactose [RHEA:22168]

Pathway: galactose metabolism (carbohydrate metabolism) in Alkalispirochaeta americana.
